L-valine degradation in Paraburkholderia phytofirmans PsJN

Class: Amino-acid degradation. Proteins placed by automatic annotation (unreviewed entries).

Member: 3-hydroxyisobutyrate dehydrogenase (EC 1.1.1.31). Genes: Bphyt_5647 (B2TFI6)
  3-hydroxy-2-methylpropanoate + NAD(+) = 2-methyl-3-oxopropanoate + NADH + H(+) [RHEA:17681]
